Upstream protein: Rita1
Organism: Mus musculus (translated from human by orthology)
Modification: phosphorylation
Evidence: text mining, prediction, high-throughput screens or automatic expansion of pathway diagrams; not curated as such by hand; the effect may be indirect
Protein name: RBPJ-interacting and tubulin-associated protein 1

Proteins and sites reported downstream:
- Chek1: Ser345 [REACH; PMID 21593792]
- Tp53: Ser18 [Sparser; PMID 26595461]
- Trp53: Ser18 [Sparser; PMID 26595461]